CTP biosynthesis via de novo pathway in Novosphingobium subterraneum

Class: Pyrimidine metabolism. Proteins placed by automatic annotation (unreviewed entries).

Sub-pathway: UDP from UMP (UMPK route)
Step 1 of 1: UMP kinase (EC 2.7.4.22). Genes: pyrH (NJ75_03892, A0A0B8ZJN0)
  UMP + ATP = UDP + ADP [RHEA:24400]

Sub-pathway: CTP from UDP
Step 2 of 2: CTP synthase (glutamine hydrolyzing) (EC 6.3.4.2). Genes: pyrG (NJ75_01121, A0A0B8ZZC9)
  UTP + L-glutamine + ATP + H2O = CTP + L-glutamate + ADP + phosphate + 2 H(+) [RHEA:26426]
  UTP + NH4(+) + ATP = CTP + ADP + phosphate + 2 H(+) [RHEA:16597]
  L-glutamine + H2O = L-glutamate + NH4(+) [RHEA:15889]
